A KEGG organism pathway
Organism: Streptomyces mirabilis (Prokaryotes > Bacteria > Actinomycetota > Streptomyces)
Projected from a reference pathway through KEGG orthologs, so not all of it need apply to this organism.
Only part of this genome's gene assignments is listed here.

Genes:
  whiG (SMIR_09390): RNA polymerase sigma factor FliA [K02405]
  SMIR_41375: transporter substrate-binding domain-containing protein [K02424]

Name of this pathway: Flagellar assembly - Streptomyces mirabilis
KEGG pathway smib02040
Class: Cellular Processes > Cell motility
